MicroRNA for targeting cancer growth and vascularization in glioblastoma
Organism: Bos taurus. WikiPathways WP3593.
This pathway was inferred from Homo sapiens pathway WP3593.gpml (WP3593_r137382) with a 100.0% conversion rate.
Classified as: glioma pathway; disease pathway; glioblastoma; cancer pathway; microRNA pathway

miR-148a and miR-31 target the factor inhibiting hypoxia (FIH1) to promote downstream HIF1α and Notch signaling

Interactions (the order is not curated; it follows the arrows of the diagram):
1. (bta-mir-31 (MIR31), MIR148A) -| HIF1AN
2. HIF1AN -| NICD (HIF1A)
3. HIF1AN -| HIF1A
4. NICD (HIF1A) drives transcription or translation of (HES1, HEY1)
5. (HES1, HEY1) -> Tumor growth Stem cell maintenance Abnormal angiogenesis
6. HIF1A drives transcription or translation of (VEGFA, VEGFB, VEGFC)
7. (VEGFA, VEGFB, VEGFC) -> Tumor growth Stem cell maintenance Abnormal angiogenesis

Genes and proteins (9): HES1, MIR31, VEGFA, HIF1AN, MIR148A, HEY1, HIF1A, VEGFB, VEGFC

Diagram labels: Notch intracellular domain
References:
- Wong HK et al. (2015) The Cancer Genome Atlas Analysis Predicts MicroRNA for Targeting Cancer Growth and Vascularization in Glioblastoma. Mol Ther. PMID 25903473